EMBL GEMs Thermovirga lienii DSM 17291: Reactions with no subsystem
Organism: Thermovirga lienii DSM 17291
20 reactions and 18 genes.

1. L-alanine dehydrogenase, EC 1.4.1.1
   H+ + NADH + Ammonium + Pyruvate => L-Alanine + H2O + NAD+  (cytosol)
   Genes: WP_014163429.1

2. Biomass reaction
   0.000215957 10-Formyltetrahydrofolate + 0.497466 L-Alanine + 0.000215957 S-Adenosyl-L-methionine + 0.286451 L-Arginine + 0.233442 L-Asparagine + 0.233442 L-Aspartate + 52.4155 ATP + 0.00504062 Calcium + 0.00504062 Chloride + 0.000557809 CoA + 9.68419e-05 Co2+ + 0.129292 CTP + 0.000686609 Cu2+ + 0.0886878 L-Cysteine + 0.0253397 DATP + 0.0261638 DCTP + 0.0261638 DGTP + 0.0253397 DTTP + 0.000215957 FAD + 0.00650293 Fe2+ + 0.00756142 Fe3+ + 0.254849 L-Glutamine + 0.254849 L-Glutamate + 0.59329 Glycine + 0.208303 GTP + 47.0666 H2O + 0.0917461 L-Histidine + 0.281354 L-Isoleucine + 0.189029 Potassium + 0.436303 L-Leucine + 0.332324 L-Lysine + 0.148832 L-Methionine + 0.00840103 Magnesium + 0.000215957 5,10-Methylenetetrahydrofolate + 0.000669178 Mn2+ + 9.68419e-05 Menaquinol 8 + 0.00177318 NAD+ + 0.000432883 NADP+ + 0.179414 L-Phenylalanine + 0.214074 L-Proline + 0.000215957 Pyridoxal 5'-phosphate + 0.000215957 Riboflavin + 0.208977 L-Serine + 0.004201 Sulfate + 0.000215957 5,6,7,8-Tetrahydrofolate + 0.000215957 Thiamine diphosphate + 0.245675 L-Threonine + 0.0550478 L-Tryptophan + 0.133541 L-Tyrosine + 0.0968419 Undecaprenyl-diphospho-N-acetylmuramoyl-(N-acetylglucosamine)-L-ala-D-glu-meso-2,6-diaminopimeloyl-D-ala-D-ala + 0.139553 UTP + 0.409798 L-Valine + 0.000330231 Zinc => 52.2462 ADP + 52.2462 H+ + 52.242 Phosphate + 0.749462 Diphosphate  (cytosol)

3. Alcohol dehydrogenase (ethanol, NADP), EC 1.1.1.71
   Acetaldehyde + H+ + NADPH => Ethanol + NADP+  (cytosol)
   Genes: WP_014162331.1

4. Alcohol dehydrogenase (propanol), EC 1.1.1.202
   NAD+ + 1-Propanol <=> H+ + NADH + Propanal  (cytosol)
   Genes: WP_014163311.1

5. Acetaldehyde:ferredoxin oxidoreductase
   Acetaldehyde + H2O + Ferredoxin (oxidized form 4:2) => Acetate + 3 H+ + Ferredoxin (reduced form 4:2)  (cytosol)
   Genes: WP_014164024.1

6. Pyruvate synthase
   CoA + Pyruvate + Ferredoxin (oxidized form 4:2) <=> Acetyl-CoA + CO2 + H+ + Ferredoxin (reduced form 4:2)  (cytosol)
   Genes: WP_014163265.1 and WP_014163266.1 and WP_014163267.1 and WP_014163268.1

7. Hydroxymethylglutaryl CoA synthase (ir), EC 2.3.3.10
   Acetoacetyl-CoA + Acetyl-CoA + H2O => CoA + H+ + Hydroxymethylglutaryl CoA  (cytosol)

8. Arsenate reductase (thioredoxin), EC 1.20.4.4
   Arsenate + Reduced thioredoxin => Arsenite + H2O + Oxidized thioredoxin  (cytosol)
   Genes: WP_014163905.1

9. Cysteine transaminase irreversible, EC 2.6.1.3
   L-Glutamate + Mercaptopyruvate => 2-Oxoglutarate + L-Cysteine  (cytosol)
   Genes: WP_014163790.1

10. Cysteine lyase (nadph)
   L-Cysteine + H+ + NADPH => L-Alanine + Hydrogen sulfide + NADP+  (cytosol)
   Genes: WP_014163997.1

11. SCYSSL
   2 Reduced glutathione + S-Sulfo-L-cysteine <=> L-Cysteine + Oxidized glutathione + H+ + Sulfite  (cytosol)

12. O succinylhomoserine lyase  L cysteine
   L-Cysteine + O-Succinyl-L-homoserine => H+ + Succinate + L Cystathionine  (cytosol)

13. Cystathionine g lyase
   H2O + L Cystathionine => 2-Oxobutanoate + L-Cysteine + Ammonium  (cytosol)
   Genes: WP_081468098.1

14. NAD(P)H-flavin oxidoreductase, EC 1.5.1.39
   Reduced FMN + NADP+ => FMN + H+ + NADPH  (cytosol)

15. Glutaredoxin reductase, EC 1.8.4.2
   Glutaredoxin (oxidized) + 2 Reduced glutathione => Glutaredoxin (reduced) + Oxidized glutathione  (cytosol)
   Genes: WP_014163393.1

16. IMP cyclohydrolase, EC 3.5.4.10
   5-Formamido-1-(5-phospho-D-ribosyl)imidazole-4-carboxamide => H2O + IMP  (cytosol)
   Genes: WP_014163301.1

17. Acetohydroxy acid isomeroreductase, EC 1.1.1.86
   (S)-2-Acetolactate + H+ + NADPH => (R)-2,3-Dihydroxy-3-methylbutanoate + NADP+  (cytosol)
   Genes: WP_014162313.1

18. 3-ketoacyl-CoA thiolase, EC 2.3.1.9
   3-Oxotetradecanoyl-CoA + CoA => Acetyl-CoA + Dodecanoyl-CoA (n-C12:0CoA)  (cytosol)

19. NADH oxidase, EC 1.6.3.3
   H+ + NADH + O2 => Hydrogen peroxide + NAD+  (cytosol)
   Genes: WP_014163103.1 and WP_014163105.1

20. Phosphoglycerate kinase
   3-Phospho-D-glyceroyl phosphate + ADP <=> 3-Phospho-D-glycerate + ATP  (cytosol)
   Genes: WP_014163148.1